Organism: Ehrlichia minasensis. Proteins placed by automatic annotation (unreviewed entries).

Member: cysteine desulfurase (EC 2.8.1.7). Genes: iscS (DRF75_00820, A0A4Q6I6X6)
  (sulfur carrier)-H + L-cysteine = (sulfur carrier)-SH + L-alanine [RHEA:43892]

Pathway: iron-sulfur cluster biosynthesis (cofactor biosynthesis) in Ehrlichia minasensis.
